Type X secretion system in Lachnoclostridium phytofermentans ISDg

Genome GCF_000018685.1 (Clostridia); 1 of 6 orthologous groups present.

- ChiX, Type X secretion system peptidoglycan hydrolase component ChiX (COG6078): CPHY_RS00280 (WP_012198078.1, 324 aa), CPHY_RS20665 (WP_012199223.1, 667 aa)
Not found in this genome: ChiW (COG6077), ChiY (COG6079), ChiZ (COG6080), LydA (COG6081), ZliS (COG3926)
